EMBL GEMs Vibrio panuliri CAIM 703: genome-scale metabolic model of Vibrio panuliri CAIM 703
Built automatically with CarveMe from the RefSeq genome (Machado et al. 2018, PMID 30192979).

The model has 2119 reactions, 1430 metabolites and 1066 genes. Metabolites by compartment: cytosol 875, periplasm 303, extracellular space 252.
The model file names no subsystems; reactions are grouped by the subsystem or pathway that their identifiers have in BiGG, VMH, KEGG or MetaCyc, so a group may be only a fragment of its pathway.

Subsystems (reactions, genes):
- Exchange and demand reactions: 250, 0
- Transport, Outer Membrane Porin: 198, 10
- Transport, Inner Membrane: 190, 114
- Cofactor and Prosthetic Group Biosynthesis: 166, 167
- Glycerophospholipid metabolism: 152, 23
- Nucleotide Salvage Pathway: 127, 81
- Cell Envelope Biosynthesis: 112, 41
- Alternate Carbon Metabolism: 99, 99
- Transport: 79, 109
- Membrane Lipid Metabolism: 56, 27
- Lipopolysaccharide Biosynthesis / Recycling: 51, 37
- Inorganic Ion Transport and Metabolism: 40, 40
- Transport, extracellular: 38, 32
- Arginine and proline metabolism: 36, 34
- Murein Recycling: 31, 27
- Transport, Outer Membrane: 30, 17
- Oxidative Phosphorylation: 30, 45
- Glycolysis / Gluconeogenesis: 24, 37
- Purine and Pyrimidine Biosynthesis: 22, 22
- Tyrosine, Tryptophan, and Phenylalanine Metabolism: 20, 20
- Valine, leucine, and isoleucine metabolism: 19, 17
- Reactions with no subsystem: 18, 15
- Methionine Metabolism: 17, 17
- PHAs Metabolism: 16, 2
- Histidine metabolism: 15, 15
- Pentose phosphate pathway: 14, 17
- Murein Biosynthesis: 13, 9
- Cysteine Metabolism: 13, 28
- Nitrogen metabolism: 13, 15
- Threonine and Lysine Metabolism: 13, 17
- Citric Acid Cycle: 12, 19
- Pyruvate metabolism: 11, 20
- Alanine and Aspartate Metabolism: 11, 13
- Glycine and Serine Metabolism: 11, 14
- Folate Metabolism: 11, 8
- 4 hydroxyphenylacetate catabolism: 7, 4
- Amino acids and related molecules: 7, 3
- Fatty Acid Metabolism: 7, 5
- Anaplerotic Reactions: 7, 10
- Aromatic Compounds Degradation, B Ketoadipate pathway: 6, 2
- Lysine metabolism: 6, 4
- Carbohydrates and related molecules: 6, 4
- Glutamate metabolism: 6, 9
- Tyrosine metabolism: 5, 4
- Lipids: 5, 1
- Methylglyoxal Metabolism: 5, 8
- Valine, leucine and isoleucine degradation: 5, 2
- Sulfur metabolism: 4, 3
- NAD Metabolism: 4, 3
- Amino Acid Metabolism: 3, 3
- Glycerolipid metabolism: 3, 5
- Nucleotides: 3, 3
- Central Metabolism: 3, 3
- Glycine, serine, alanine, and threonine metabolism: 3, 3
- Glyoxylate Metabolism: 3, 2
- Aromatic Acid Breakdown: 2, 1
- Fatty Acid Degradation: 2, 2
- Propanoate metabolism: 2, 3
- Energy Metabolism: 2, 1
- Riboflavin metabolism: 2, 2
- Fructose and mannose metabolism: 2, 4
- Phosphate and sulfur: 2, 1
- Starch and sucrose metabolism: 2, 1
- Putative Transporters: 2, 2
- Biomass and maintenance functions: 2, 3
- Respiration: 2, 1
- 1 2 Propanediol Catabolism: 1, 0
- Benzoate degradation: 1, 1
- Urea cycle and metabolism of amino groups: 1, 1
- Vitamins and Cofactor Biosynthesis: 1, 1
- IMP Biosynthesis: 1, 2
- Urea cycle/amino group metabolism: 1, 1
- Glycine, serine and threonine metabolism: 1, 1
- Alternate Carbon and Nitrogen source, Amines and Polyamines Metabolism: 1, 1
- Cellulose Metabolism: 1, 1
- Other Amino Acid Metabolism: 1, 2
- Pyrimidine metabolism: 1, 1
- Folate biosynthesis: 1, 1
- UTP/CTP de novo Synthesis: 1, 0
- Tetrahydrobiopterin: 1, 1
- Pyrimidine catabolism: 1, 1
- Fatty acid activation: 1, 1
- Wood Ljungadhl Pathway: 1, 1
- Iron uptake and metabolism: 1, 3
- Membrane bioenergetics: 1, 1
- Glyoxylate and dicarboxylate metabolism: 1, 1
- Calvin cycle/Pentose phosphate pathway: 1, 1
- Butanoate metabolism: 1, 1
- Terpenoid backbone biosynthesis: 1, 1
- Laminarine Metabolism: 1, 1
- Polyprenyl Metabolism: 1, 1
- Inositol phosphate metabolism: 1, 0
- Respiratory chain: 1, 1
- Channel-type facilitator: 1, 1
- Other: 1, 0
- Nitrite metabolism: 1, 1
- Homogentisate Pathway: 1, 1
- Vitamin B6 metabolism: 1, 1
- Raffinose Metabolism: 1, 1
- Pentose and glucuronate interconversions: 1, 1
- Alanine, aspartate and glutamate metabolism: 1, 1
- Oxidoreduction of electron transfer metabolites: 1, 1
- SUCC transport: 1, 1
- FUM transport: 1, 2
- Cofactor and Prosthetic Group Metabolism: 1, 3
- Thiamine metabolism: 1, 1
- Tryptophan metabolism: 1, 1

Biomass reaction Biomass reaction: 0.000215957 10-Formyltetrahydrofolate + 0.497466 L-Alanine + 0.000215957 S-Adenosyl-L-methionine + 0.286451 L-Arginine + 0.233442 L-Asparagine + 0.233442 L-Aspartate + 52.4155 ATP + 0.00504062 Calcium + 0.00504062 Chloride + 0.000557809 Coenzyme A + 9.68419e-05 Co2+ + 0.129292 CTP + 0.000686609 Cu2+ + 0.0886878 L-Cysteine + 0.0253397 DATP + 0.0261638 DCTP + 0.0261638 DGTP + 0.0253397 DTTP + 0.000215957 Flavin adenine dinucleotide oxidized + 0.00650293 Fe2+ + 0.00756142 Fe3+ + 0.254849 L-Glutamine + 0.254849 L-Glutamate + 0.59329 Glycine + 0.208303 GTP + 47.0666 H2O + 0.0917461 L-Histidine + 0.281354 L-Isoleucine + 0.189029 Potassium + 0.436303 L-Leucine + 0.332324 L-Lysine + 0.148832 L-Methionine + 0.00840103 Magnesium + 0.000215957 5,10-Methylenetetrahydrofolate + 0.000669178 Mn2+ + 9.68419e-05 Menaquinol 8 + 0.00177318 Nicotinamide adenine dinucleotide + 0.000432883 Nicotinamide adenine dinucleotide phosphate + 0.179414 L-Phenylalanine + 0.214074 L-Proline + 0.000215957 Pyridoxal 5'-phosphate + 0.000215957 Riboflavin + 0.208977 L-Serine + 0.004201 Sulfate + 0.000215957 5,6,7,8-Tetrahydrofolate + 0.000215957 Thiamine diphosphate + 0.245675 L-Threonine + 0.0550478 L-Tryptophan + 0.133541 L-Tyrosine + 0.0968419 Undecaprenyl-diphospho-N-acetylmuramoyl-(N-acetylglucosamine)-L-ala-D-glu-meso-2,6-diaminopimeloyl-D-ala-D-ala + 0.139553 UTP + 0.409798 L-Valine + 0.000330231 Zinc => 52.2462 ADP + 52.2462 H+ + 52.242 Phosphate + 0.749462 Diphosphate